# Taurine and hypotaurine metabolism - Tenacibaculum jejuense
KEGG pathway tje00430
Organism: Tenacibaculum jejuense (Prokaryotes > Bacteria > Bacteroidota > Tenacibaculum)
Genes are placed on KEGG's reference pathway by orthology. The organism may not use every step.
Class: Metabolism > Metabolism of other amino acids

Phosphate acetyltransferase-acetate kinase pathway, acetyl-CoA => acetate (module M00579, complete in this genome)
Step 1: Acetyl-CoA <=> Acetyl phosphate. Acetyl-CoA + Orthophosphate <=> CoA + Acetyl phosphate (R00230, EC 2.3.1.8). Catalysed by phosphate acetyltransferase: pta (TJEJU_1109).
Step 2: Acetyl phosphate <=> Acetate. ATP + Acetate <=> ADP + Acetyl phosphate (R00315, EC 2.7.2.1). Catalysed by acetate kinase: ackA (TJEJU_1110).

Further reactions
- Taurine => 5-L-Glutamyl-taurine. (5-L-Glutamyl)-peptide + Taurine <=> Peptide + 5-L-Glutamyl-taurine (R01687, EC 2.3.2.2). Catalysed by gamma-glutamyltranspeptidase / glutathione hydrolase: ggtA (TJEJU_1664), TJEJU_2070.
- L-Alanine <=> Pyruvate. L-Alanine + NAD+ + H2O <=> Pyruvate + Ammonia + NADH + H+ (R00396, EC 1.4.1.1). Catalysed by alanine dehydrogenase: ald (TJEJU_2007).

Modules complete in this genome
- Phosphate acetyltransferase-acetate kinase pathway, acetyl-CoA => acetate (M00579)
